MapMan bin: Cell cycle organisation > mitosis and meiosis > meiotic recombination > meiotic crossover > class I interference-sensitive crossover pathway > double Holliday junction resolving protein (MLH3)
Species: Phyllostachys edulis
Database: MapMan bin assignment (PLAZA 5.0)
Identifier: 13.3.5.5.1.6
Parent bin: Cell cycle organisation > mitosis and meiosis > meiotic recombination > meiotic crossover > class I interference-sensitive crossover pathway

Genes assigned to this bin (1):
- PH02Gene37020
